MapMan bin: RNA processing > RNA 3'-end processing > mRNA polyadenylation > Cleavage and Polyadenylation Specificity Factor (CPSF) complex > component Fip1
Species: Solanum lycopersicum
Database: MapMan bin assignment (PLAZA 5.0)
Identifier: 16.3.1.2.6
Parent bin: RNA processing > RNA 3'-end processing > mRNA polyadenylation > Cleavage and Polyadenylation Specificity Factor (CPSF) complex

Genes assigned to this bin (1):
- LOC101261244 (FIP1[V]-like protein)
